Histidine metabolism in Vibrio anguillarum 775
Subsystem of EMBL GEMs Vibrio anguillarum 775, a genome-scale metabolic model of Vibrio anguillarum 775. It holds 15 reactions and 15 genes.
The model file names no subsystems; reactions are grouped by the subsystem or pathway that their identifiers have in BiGG, VMH, KEGG or MetaCyc, so a group may be only a fragment of its pathway.

- Allantoate + H2O ⇌ (-)-Ureidoglycolate + Urea in the cytosol. Allantoate amidinohydrolase  reversible (EC 3.5.3.4), no gene assigned.
- ATP + Alpha-D-Ribose 5-phosphate ⇌ AMP + H+ + 5-Phospho-alpha-D-ribose 1-diphosphate in the cytosol. Phosphoribosylpyrophosphate synthetase (EC 2.7.6.1), encoded by DD616_RS08635.
- ATP + 5-Phospho-alpha-D-ribose 1-diphosphate → Diphosphate + 1-(5-Phosphoribosyl)-ATP in the cytosol. ATP phosphoribosyltransferase (EC 2.4.2.17), encoded by hisG.
- H2O + 1-(5-Phosphoribosyl)-ATP → H+ + Diphosphate + 1-(5-Phosphoribosyl)-AMP in the cytosol. Phosphoribosyl-ATP pyrophosphatase (EC 3.6.1.31), encoded by WP_013857090.1.
- H2O + 1-(5-Phosphoribosyl)-AMP → 1-(5-Phosphoribosyl)-5-[(5-phosphoribosylamino)methylideneamino]imidazole-4-carboxamide in the cytosol. Phosphoribosyl-AMP cyclohydrolase (EC 3.5.4.19), encoded by WP_013857090.1.
- 1-(5-Phosphoribosyl)-5-[(5-phosphoribosylamino)methylideneamino]imidazole-4-carboxamide ⇌ 5-[(5-phospho-1-deoxyribulos-1-ylamino)methylideneamino]-1-(5-phosphoribosyl)imidazole-4-carboxamide in the cytosol. 1-(5-phosphoribosyl)-5-[(5-phosphoribosylamino)methylideneamino)imidazole-4-carboxamide isomerase (EC 5.3.1.16), encoded by hisA.
- L-Glutamine + 5-[(5-phospho-1-deoxyribulos-1-ylamino)methylideneamino]-1-(5-phosphoribosyl)imidazole-4-carboxamide → 5-Amino-1-(5-Phospho-D-ribosyl)imidazole-4-carboxamide + D-erythro-1-(Imidazol-4-yl)glycerol 3-phosphate + L-Glutamate + H+ in the cytosol. Imidazole-glycerol-3-phosphate synthase (EC 4.1.3.-), encoded by WP_013857091.1 and WP_013857093.1.
- D-erythro-1-(Imidazol-4-yl)glycerol 3-phosphate → H2O + 3-(Imidazol-4-yl)-2-oxopropyl phosphate in the cytosol. Imidazoleglycerol-phosphate dehydratase (EC 4.2.1.19), encoded by WP_013857094.1.
- L-Glutamate + 3-(Imidazol-4-yl)-2-oxopropyl phosphate → 2-Oxoglutarate + L-Histidinol phosphate in the cytosol. Histidinol-phosphate transaminase (EC 2.6.1.9), encoded by WP_013857096.1.
- H2O + L-Histidinol phosphate → L-Histidinol + Phosphate in the cytosol. Histidinol-phosphatase (EC 3.1.3.15), encoded by WP_013857094.1 or DD616_RS01210.
- H2O + L-Histidinol + 2 NAD+ → 3 H+ + L-Histidine + 2 NADH in the cytosol. Histidinol dehydrogenase (EC 1.1.1.23), encoded by WP_013857097.1.
- L-Histidine → Ammonium + Urocanate in the cytosol. Histidase r (EC 4.3.1.3), encoded by WP_013856481.1 or WP_013856603.1.
- H2O + Urocanate → 4-Imidazolone-5-propanoate in the cytosol. Urocanase (EC 4.2.1.49), encoded by hutU.
- H2O + 4-Imidazolone-5-propanoate → H+ + N-Formimidoyl-L-glutamate in the cytosol. Imidazolonepropionase (EC 3.5.2.7), encoded by WP_029189799.1.
- H+ + H2O + N-Formimidoyl-L-glutamate → L-Glutamate + Formamide in the cytosol. Formimidoylglutamase (EC 3.5.3.8), encoded by WP_029189798.1.

Genes: hisG, WP_029189798.1, WP_013856481.1, WP_013856603.1, WP_013857097.1, WP_013857094.1, DD616_RS01210, WP_013857096.1, WP_013857091.1, WP_013857093.1, WP_029189799.1, WP_013857090.1, hisA, DD616_RS08635, hutU